Hormone signaling, transport, and metabolism

Organism: Camelina sativa
Source: Plant Reactome R-CST-2744341

Inferred computationally, by protein orthology, from the curated rice pathway; names of forms and residue numbers follow that pathway's proteins.

Parent pathway: Metabolism and regulation
Child pathways:
- Strigolactone biosynthesis (followed by: Strigolactone signaling)
- Strigolactone signaling
- IAA biosynthesis I
- IAA biosynthesis II
- IAA biosynthesis VI (via indole-3-acetamide)
- Brassinosteroid biosynthesis II
- Cytokinins 7-N-glucoside biosynthesis
- Cytokinins 9-N-glucoside biosynthesis
- Cytokinins-O-glucoside biosynthesis
- Jasmonic acid biosynthesis
- Jasmonic acid signaling
- GA12 biosynthesis
- Gibberellin biosynthesis I (non C-3, non C-13 hydroxylation)
- Gibberellin biosynthesis II (early C-3 hydroxylation)
- Gibberellin biosynthesis III (early C-13 hydroxylation)
- ABA biosynthesis and mediated signaling
- Abscisic acid homeostasis
- Ethylene biosynthesis and signaling
- Brassinosteroid signaling
- Gibberellin signaling
- Salicylic acid signaling
- Auxin signalling
- Auxin transport

Members (sub-pathways included) (785): AIB, CYP79B3, CYP79C1, CYP79C2, Csa01g002490, Csa01g005910, Csa01g012390, Csa01g020280, Csa01g023030, Csa01g027670, Csa01g038410, Csa02g004970, Csa02g007570, Csa02g020300, Csa02g026940, Csa02g042980, Csa02g049620, Csa02g057640, Csa02g057730, Csa02g059920, Csa02g061520, Csa02g062090, Csa02g065310, Csa02g070050, Csa02g071510, Csa02g074860, Csa02g075850, Csa02g076880, Csa03g002530, Csa03g005290, Csa03g005890, Csa03g006540, Csa03g011870, Csa03g013920, Csa03g013940, Csa03g019510, Csa03g021200, Csa03g023040, Csa03g024800, Csa03g036020, Csa03g058740, Csa03g058780, Csa04g002500, Csa04g006540, Csa04g007550, Csa04g022460, Csa04g025980, Csa04g029240, Csa04g029250, Csa04g029460, Csa04g029470, Csa04g029490, Csa04g029550, Csa04g029580, Csa04g031120, Csa04g057310, Csa04g059210, Csa04g065420, Csa05g002820, Csa05g004280, Csa05g004290, Csa05g009060, Csa05g009960, Csa05g015500, Csa05g017120, Csa05g021380, Csa05g034820, Csa05g041770, Csa05g085940, Csa06g001460, Csa06g015420, Csa06g018860, Csa06g020460, Csa06g024520, Csa06g024740, Csa06g029970, Csa06g037710, Csa06g044120, Csa06g046570, Csa07g004520, Csa07g007410, Csa07g011970, Csa07g015050, Csa07g016220, Csa07g017000, Csa07g018130, Csa07g033560, Csa07g035930, Csa07g039620, Csa07g046810, Csa07g048100, Csa07g055020, Csa07g058980, Csa07g059350, Csa07g060760, Csa07g065750, Csa07g065780, Csa08g002440, Csa08g007180, Csa08g008150, Csa08g014550, Csa08g018860, Csa08g028370, Csa08g032150, Csa08g050130, Csa08g050240, Csa08g057510, Csa08g063000, Csa08g063620, Csa09g002610, Csa09g031770, Csa09g042560, Csa09g042830, Csa09g042840, Csa09g042880, Csa09g042890, Csa09g043960, Csa09g050780, Csa09g050810, Csa09g050830, Csa09g052390, Csa09g061420, Csa09g067340, Csa09g067760, Csa09g079950, Csa09g086670, Csa09g092320, Csa09g094470, Csa09g099110, Csa10g001090, Csa10g006790, Csa10g006800, Csa10g008280, Csa10g009200, Csa10g013970, Csa10g016080, Csa10g016710, Csa10g017100, Csa10g018360, Csa10g024530, Csa10g026860, Csa10g026890, Csa10g027890, Csa10g029280, Csa10g029790, Csa10g031060, Csa10g033590, Csa10g043020, Csa11g001160, Csa11g003080, Csa11g003760, Csa11g005010, Csa11g006440, Csa11g006450, Csa11g009050, Csa11g010090, Csa11g014940, Csa11g014980, Csa11g017490, Csa11g020350, Csa11g030120, Csa11g030670, Csa11g031170, Csa11g034060, Csa11g041800, Csa11g051870, Csa11g068300, Csa11g070620, Csa11g081240, Csa11g088050, Csa11g088060, Csa11g088500, Csa11g090640, Csa11g098810, Csa11g099420, Csa11g099980, Csa11g105020, Csa12g009750, Csa12g011790, Csa12g013110, Csa12g025130, Csa12g043090, Csa12g053360, Csa12g062830, Csa12g074460, Csa13g001550, Csa13g008990, Csa13g012210, Csa13g017930, Csa13g024650, Csa13g039200, Csa13g040340, Csa13g054200, Csa14g002550, Csa14g003170, Csa14g005060, Csa14g005220, Csa14g005460, Csa14g005790, Csa14g006260, Csa14g009790, Csa14g009890, Csa14g020510, Csa14g024240, Csa14g024560, Csa14g026130, Csa14g030320, Csa14g034270, Csa14g037650, Csa14g037990, Csa14g041660, Csa14g042810, Csa14g042820, Csa14g045520, Csa14g059950, Csa14g060060, Csa14g060090, Csa14g061630, Csa15g002570, Csa15g003880, Csa15g016140, Csa15g021740, Csa15g028070, Csa15g041850, Csa15g055720, Csa15g058700, Csa15g059780, Csa15g082810, Csa16g001640, Csa16g007220, Csa16g012720, Csa16g030570, Csa16g031550, Csa16g035210, Csa16g037660, Csa16g039000, Csa16g039240, Csa16g047770, Csa16g048030, Csa16g049540, Csa16g049910, Csa16g055120, Csa16g056990, Csa17g001280, Csa17g010590, Csa17g010800, Csa17g011780, Csa17g011870, Csa17g018760, Csa17g021320, Csa17g025010, Csa17g026820, Csa17g030160, Csa17g053090, Csa17g070910, Csa17g070920, Csa17g088140, Csa18g009700, Csa18g025390, Csa18g026250, Csa18g029560, Csa18g032900, Csa18g035400, Csa18g036020, Csa18g036630, Csa19g006200, Csa19g006730, Csa19g015410, Csa19g016500, Csa19g021150, Csa19g023720, Csa19g024740, Csa19g027730, Csa19g033430, Csa19g033540, Csa19g040900, Csa19g048480, Csa20g001030, Csa20g001260, Csa20g001760, Csa20g009280, Csa20g015760, Csa20g021580, Csa20g032720, Csa20g058780, Csa20g068930, Csa20g080920, Csa20g081680, LOC104699268, LOC104699580, LOC104699584, LOC104699746, LOC104700119, LOC104700214, LOC104700503, LOC104700762, LOC104701642, LOC104701697, LOC104701748, LOC104701765, LOC104701856, LOC104702055, LOC104702135, LOC104702198, LOC104702245, LOC104702299, LOC104702416, LOC104702568, LOC104702627, LOC104702772, LOC104702978, LOC104703146, LOC104703177, LOC104703204, LOC104703842, LOC104703925, LOC104703936, LOC104705126, LOC104705890, LOC104705942, LOC104706432, LOC104706450, LOC104706517, LOC104706887, LOC104706907, LOC104707130, LOC104707149, LOC104707435, LOC104707924, LOC104708054, LOC104708282, LOC104708408, LOC104710001, LOC104710082, LOC104710269, LOC104710386, LOC104710491, LOC104710795, LOC104710884, LOC104710891, LOC104710892, LOC104711102, LOC104711103, LOC104711122, LOC104711126, LOC104711285, LOC104711489, LOC104711592, LOC104711793, LOC104712533, LOC104712556, LOC104712605, LOC104712657, LOC104712675, LOC104712857, LOC104712884, LOC104712997, LOC104713110, LOC104713203, LOC104713317, LOC104713318, LOC104713460, LOC104713522, LOC104713906, LOC104713958, LOC104714112, LOC104714281, LOC104714576, LOC104714659, LOC104714893, LOC104715837, LOC104716281, LOC104716344, LOC104716458, LOC104716888, LOC104716924, LOC104717010, LOC104717039, LOC104717194, LOC104717289, LOC104717305, LOC104717329, LOC104717840, LOC104717873, LOC104718211, LOC104718525, LOC104718542, LOC104718918, LOC104718979, LOC104719333, LOC104719517, LOC104721421, LOC104721542, LOC104721575, LOC104721684, LOC104721852, LOC104721982, LOC104722199, LOC104722336, LOC104722380, LOC104722587, LOC104723188, LOC104723242, LOC104723479, LOC104723748, LOC104723876, LOC104724069, LOC104724209, LOC104724565, LOC104724642, LOC104724689, LOC104724698, LOC104724722, LOC104724759, LOC104725874, LOC104725935, LOC104726211, LOC104726489, LOC104727193, LOC104727242, LOC104727340, LOC104728648, LOC104728751, LOC104729135, LOC104729266, LOC104729322, LOC104729349, LOC104729387, LOC104729673, LOC104729849, LOC104730018, LOC104730107, LOC104730136, LOC104730315, LOC104730467, LOC104730473, LOC104730548, LOC104730668, LOC104730789, LOC104730838, LOC104730979, LOC104731014, LOC104731050, LOC104731233, LOC104731590, LOC104731745, LOC104731764, LOC104731817, LOC104732189, LOC104732463, LOC104732995, LOC104733044, LOC104734594, LOC104734831, LOC104735146, LOC104735624, LOC104735629, LOC104735685, LOC104736157, LOC104736175, LOC104736238, LOC104736390, LOC104736461, LOC104736590, LOC104736615, LOC104736781, LOC104737133, LOC104737477, LOC104737604, LOC104738648, LOC104738666, LOC104738943, LOC104738977, LOC104739049, LOC104739190, LOC104739286, LOC104739312, LOC104739489, LOC104739896, LOC104739939, LOC104739998, LOC104740034, LOC104740129, LOC104740179, LOC104740204, LOC104740326, LOC104740437, LOC104740632, LOC104740682, LOC104741129, LOC104741600, LOC104741771, LOC104742168, LOC104742568, LOC104742695, LOC104742705, LOC104742954, LOC104743340, LOC104743357, LOC104743361, LOC104743484, LOC104743737, LOC104744239, LOC104744278, LOC104744330, LOC104744562, LOC104744583, LOC104744641, LOC104745338, LOC104745341, LOC104745647, LOC104745720, LOC104745982, LOC104746103, LOC104746554, LOC104746796, LOC104746809, LOC104747449, LOC104747539, LOC104747568, LOC104747723, LOC104747835, LOC104749013, LOC104749193, LOC104749541, LOC104749619, LOC104749944, LOC104750063, LOC104750130, LOC104750267, LOC104750587, LOC104750613, LOC104750895, LOC104750939, LOC104750955, LOC104751126, LOC104751211, LOC104751235, LOC104751339, LOC104751423, LOC104751736, LOC104752097, LOC104752136, LOC104752298, LOC104752615, LOC104752621, LOC104752974, LOC104753092, LOC104754272, LOC104754295, LOC104754413, LOC104754518, LOC104754557, LOC104754564, LOC104754592, LOC104754596, LOC104754646, LOC104754659, LOC104754795, LOC104755083, LOC104755086, LOC104755257, LOC104755464, LOC104755516, LOC104755559, LOC104755665, LOC104755802, LOC104755961, LOC104755962, LOC104756072, LOC104756087, LOC104756105, LOC104756231, LOC104756278, LOC104756483, LOC104756817, LOC104756985, LOC104757352, LOC104757532, LOC104757533, LOC104758485, LOC104758497, LOC104758498, LOC104758515, LOC104758555, LOC104758783, LOC104758959, LOC104759197, LOC104759380, LOC104760165, LOC104760217, LOC104760225, LOC104760244, LOC104760275, LOC104760304, LOC104760425, LOC104760988, LOC104761373, LOC104761509, LOC104761559, LOC104761782, LOC104761843, LOC104761863, LOC104761932, LOC104762018, LOC104762075, LOC104762358, LOC104762765, LOC104762767, LOC104762852, LOC104762874, LOC104762978, LOC104763866, LOC104763908, LOC104764104, LOC104764151, LOC104764247, LOC104764891, LOC104765177, LOC104765230, LOC104765442, LOC104765490, LOC104766022, LOC104766496, LOC104766512, LOC104766577, LOC104766803, LOC104766953, LOC104767035, LOC104767055, LOC104767220, LOC104767243, LOC104767244, LOC104768297, LOC104768900, LOC104769016, LOC104769354, LOC104769853, LOC104769855, LOC104769858, LOC104769937, LOC104770463, LOC104770481, LOC104770558, LOC104770834, LOC104770859, LOC104771046, LOC104771068, LOC104771230, LOC104771310, LOC104771312, LOC104771404, LOC104771566, LOC104771708, LOC104771794, LOC104771916, LOC104771945, LOC104772135, LOC104772402, LOC104772497, LOC104772668, LOC104773695, LOC104773707, LOC104775479, LOC104775492, LOC104775871, LOC104775885, LOC104775989, LOC104776004, LOC104776101, LOC104776398, LOC104776432, LOC104776566, LOC104777060, LOC104777567, LOC104778083, LOC104778095, LOC104778118, LOC104778156, LOC104778376, LOC104778500, LOC104778836, LOC104779242, LOC104779468, LOC104779519, LOC104779552, LOC104779806, LOC104779899, LOC104780183, LOC104780280, LOC104780283, LOC104780363, LOC104780479, LOC104780482, LOC104780483, LOC104780485, LOC104780791, LOC104780793, LOC104780875, LOC104780898, LOC104781087, LOC104781168, LOC104781415, LOC104781417, LOC104781457, LOC104781668, LOC104781761, LOC104781784, LOC104782237, LOC104782455, LOC104782486, LOC104782660, LOC104782759, LOC104782811, LOC104783038, LOC104783051, LOC104783228, LOC104783296, LOC104784189, LOC104784593, LOC104784660, LOC104785058, LOC104785102, LOC104785191, LOC104785398, LOC104785430, LOC104786342, LOC104786343, LOC104786531, LOC104786677, LOC104786880, LOC104787012, LOC104787170, LOC104787316, LOC104787821, LOC104788038, LOC104788076, LOC104788144, LOC104788177, LOC104788442, LOC104788631, LOC104788634, LOC104788700, LOC104789852, LOC104789900, LOC104789960, LOC104789978, LOC104789979, LOC104790224, LOC104790320, LOC104790687, LOC104790689, LOC104790767, LOC104790854, LOC104790869, LOC104790872, LOC104791018, LOC104791187, LOC104791194, LOC104791197, LOC104791498, LOC104791577, LOC104792136, LOC104792158, LOC104792183, LOC104792193, LOC104792598, LOC104792723, LOC104792865, LOC104792984, LOC104793102, LOC104793174, LOC104793192, LOC104793231, LOC104793439, LOC104793453, LOC104793611, LOC104793691, LOC109124401, LOC109124715, LOC109124779, LOC109124832, LOC109124909, PAP2, TAR2